valine biosynthesis

Organism: Escherichia coli Nissle 1917
Source: ECOL316435-WGSCyc 22.0 (computationally predicted pathway/genome database)

Reaction steps:
1. H+ + 2 pyruvate => (S)-2-acetolactate + CO2 (EC 2.2.1.6; ACETOLACTSYN-RXN)
   enzyme: Acetolactate synthase small subunit, encoded by GNBM-3555, GNBM-3069, GNBM-4387, GNBM-2295
   enzyme: Acetolactate synthase large subunit, encoded by GNBM-3554, GNBM-3070, GNBM-2296
2. (S)-2-acetolactate + NADPH + H+ => 2,3-dihydroxy-3-methylbutanoate + NADP+ (EC 1.1.1.86; ACETOLACTREDUCTOISOM-RXN)
   enzyme: Ketol-acid reductoisomerase, encoded by GNBM-3560
3. 2,3-dihydroxy-3-methylbutanoate => 3-methyl-2-oxobutanoate + H2O (EC 4.2.1.9; DIHYDROXYISOVALDEHYDRAT-RXN)
   enzyme: Dihydroxy-acid dehydratase, encoded by GNBM-3557, GNBM-4589
4. L-glutamate + 3-methyl-2-oxobutanoate <=> L-valine + 2-oxoglutarate (EC 2.6.1.42; BRANCHED-CHAINAMINOTRANSFERVAL-RXN)
   enzyme: Branched-chain amino acid aminotransferase, encoded by GNBM-3556

Genes (11): GNBM-3555, GNBM-3069, GNBM-4387, GNBM-2295, GNBM-3554, GNBM-3070, GNBM-2296, GNBM-3560, GNBM-3557, GNBM-4589, GNBM-3556

Identifier: VALSYN-PWY
Pathway class: L-valine Biosynthesis
Part of: superpathway of leucine, valine, and isoleucine biosynthesis
Linked pathways: 3-methyl-2-oxobutanoate -> alanine biosynthesis I -> leucine biosynthesis
Evidence: computational
